Hyaluronan biosynthesis in Rhinopithecus roxellana

Class: Glycan biosynthesis. Proteins placed by automatic annotation (unreviewed entries).

Member: hyaluronan synthase (EC 2.4.1.212). Genes: HAS2 (A0A2K6PS18)
  N-acetyl-beta-D-glucosaminyl-(1->4)-[hyaluronan](n) + UDP-alpha-D-glucuronate = [hyaluronan](n+1) + UDP + H(+) [RHEA:12528]
  [hyaluronan](n) + UDP-N-acetyl-alpha-D-glucosamine = N-acetyl-beta-D-glucosaminyl-(1->4)-[hyaluronan](n) + UDP + H(+) [RHEA:20465]
